Carbon fixation in photosynthetic organisms - Paramuribaculum intestinale
KEGG pathway pii00710
Organism: Paramuribaculum intestinale (Prokaryotes > Bacteria > Bacteroidota > Paramuribaculum)
Derived from the reference map by orthology, which does not show that the pathway is active here.
Only part of this genome's gene assignments is listed here.
Class: Metabolism > Energy metabolism

CAM (Crassulacean acid metabolism), light (module M00169, complete in this genome)
1. (S)-Malate <=> Pyruvate + CO2. (S)-Malate + NADP+ <=> Pyruvate + CO2 + NADPH + H+ (R00216, EC 1.1.1.40). Catalysed by malate dehydrogenase (oxaloacetate-decarboxylating)(NADP+): NF347_03600.
2. Pyruvate => Phosphoenolpyruvate. ATP + Pyruvate + Orthophosphate <=> AMP + Phosphoenolpyruvate + Diphosphate (R00206, EC 2.7.9.1). Catalysed by pyruvate, orthophosphate dikinase: ppdK (NF347_02005).

Reductive pentose phosphate cycle (Calvin cycle) (module M00165, partly present)
1. CO2 + D-Ribulose 1,5-bisphosphate => 3-Phospho-D-glycerate. Reaction R00024.
2. 3-Phospho-D-glycerate => 3-Phospho-D-glyceroyl phosphate. ATP + 3-Phospho-D-glycerate <=> ADP + 3-Phospho-D-glyceroyl phosphate (R01512, EC 2.7.2.3). Catalysed by phosphoglycerate kinase: NF347_05605.
3. 3-Phospho-D-glyceroyl phosphate => D-Glyceraldehyde 3-phosphate. D-Glyceraldehyde 3-phosphate + Orthophosphate + NAD+ <=> 3-Phospho-D-glyceroyl phosphate + NADH + H+ (R01061, EC 1.2.1.12). Catalysed by glyceraldehyde 3-phosphate dehydrogenase (phosphorylating): gap (NF347_12165).
4. D-Glyceraldehyde 3-phosphate <=> Glycerone phosphate (R01015, EC 5.3.1.1). Catalysed by triosephosphate isomerase (TIM): tpiA (NF347_06595).
5. D-Glyceraldehyde 3-phosphate + Glycerone phosphate => D-Fructose 1,6-bisphosphate. D-Fructose 1,6-bisphosphate <=> Glycerone phosphate + D-Glyceraldehyde 3-phosphate (R01068, EC 4.1.2.13). Catalysed by fructose-bisphosphate aldolase, class II: NF347_13595.
6. D-Fructose 1,6-bisphosphate => D-Fructose 6-phosphate. Reaction R00762.
7. D-Fructose 6-phosphate + D-Glyceraldehyde 3-phosphate <=> D-Erythrose 4-phosphate + D-Xylulose 5-phosphate (R01067, EC 2.2.1.1). Catalysed by transketolase: NF347_01350.
8. D-Erythrose 4-phosphate + Glycerone phosphate => Sedoheptulose 1,7-bisphosphate. Sedoheptulose 1,7-bisphosphate <=> Glycerone phosphate + D-Erythrose 4-phosphate (R01829, EC 4.1.2.13). Catalysed by fructose-bisphosphate aldolase, class II: NF347_13595.
9. From the product of step 7: D-Erythrose 4-phosphate + D-Fructose 6-phosphate => Sedoheptulose 7-phosphate + D-Glyceraldehyde 3-phosphate. Reaction R08575.
10. From the product of step 8: Sedoheptulose 1,7-bisphosphate => Sedoheptulose 7-phosphate. Reaction R01845.
11. Sedoheptulose 7-phosphate + D-Glyceraldehyde 3-phosphate <=> D-Ribose 5-phosphate + D-Xylulose 5-phosphate (R01641, EC 2.2.1.1). Catalysed by transketolase: NF347_01350.
12. D-Ribose 5-phosphate <=> D-Ribulose 5-phosphate (R01056, EC 5.3.1.6). Catalysed by ribose 5-phosphate isomerase B: rpiB (NF347_08400).
13. From the product of step 11: D-Xylulose 5-phosphate => D-Ribulose 5-phosphate. D-Ribulose 5-phosphate <=> D-Xylulose 5-phosphate (R01529, EC 5.1.3.1). Catalysed by ribulose-phosphate 3-epimerase: rpe (NF347_05850).
14. D-Ribulose 5-phosphate => D-Ribulose 1,5-bisphosphate. Reaction R01523.

Further reactions
Oxaloacetate => (S)-Malate. (S)-Malate + NAD+ <=> Oxaloacetate + NADH + H+ (R00342, EC 1.1.1.37). Catalysed by malate dehydrogenase: NF347_10705.
Oxaloacetate => Phosphoenolpyruvate. ATP + Oxaloacetate <=> ADP + Phosphoenolpyruvate + CO2 (R00341, EC 4.1.1.49). Catalysed by phosphoenolpyruvate carboxykinase (ATP): pckA (NF347_11795).

Modules complete in this genome
CAM (Crassulacean acid metabolism), light (M00169)
